Protein homeostasis > proteolysis > metallopeptidase activities > FtsH endopeptidase activities > FtsH mitochondrial protease complexes > FtsH3/10 matrix-AAA protease heterodimers > component prohibitin
Elaeis guineensis, MapMan bin assignment (PLAZA 5.0)

Identifier: 19.4.5.8.1.2.2
Parent bin: Protein homeostasis > proteolysis > metallopeptidase activities > FtsH endopeptidase activities > FtsH mitochondrial protease complexes > FtsH3/10 matrix-AAA protease heterodimers

Genes assigned to this bin (2):
- p5.00_sc00004_p0372
- p5.00_sc00368_p0005
